2817478.3 (emmamglass/ProbioticsAndWomensHealth): Monoterpenoid biosynthesis
Organism: Bacillus hominis
3 reactions and 1 gene.
The model file names no subsystems; reactions are grouped by the subsystem or pathway that their identifiers have in BiGG, VMH, KEGG or MetaCyc, so a group may be only a fragment of its pathway.

1. (-)-Limonene,NADPH:oxygen oxidoreductase (6-hydroxylating) (rxn01786_c), EC 1.14.13.48
   NADPH + O2 + H+ + Limonene => (-)-trans-Carveol + H2O + NADP  (cytosol)
   Genes: ag:AAC25032

2. Carveol Dehydrogenase (rxn19263_c), EC 1.1.1.243
   NADP + (-)-trans-Carveol <=> Carvol + NADPH + H+  (cytosol)
   Genes: ag:AAC25032

3. (-)-Limonene,NADPH:oxygen oxidoreductase (7-hydroxylating) (rxn01788_c), EC 1.14.13.49
   NADPH + O2 + H+ + Limonene => Perillyl alcohol + H2O + NADP  (cytosol)
   Genes: ag:AAC25032